Cc06_g20570 targets
Coffea canephora, PlantRegMap

Method: promoter scan with the factor's binding motif, no further support

Genes with the motif in their promoter (471):
Cc00_g00080, Cc00_g00490, Cc00_g00720, Cc00_g01550, Cc00_g02390, Cc00_g04610, Cc00_g06100, Cc00_g06190, Cc00_g06910, Cc00_g07660, Cc00_g08190, Cc00_g10680, Cc00_g11120, Cc00_g13050, Cc00_g13940, Cc00_g14190, Cc00_g14860, Cc00_g15430, Cc00_g16120, Cc00_g16500, Cc00_g16600, Cc00_g16960, Cc00_g17720, Cc00_g17990, Cc00_g18000,
Cc00_g19880, Cc00_g20030, Cc00_g20160, Cc00_g20900, Cc00_g20910, Cc00_g22090, Cc00_g22980, Cc00_g25330, Cc00_g25980, Cc00_g27240, Cc00_g27490, Cc00_g27950, Cc00_g28540, Cc00_g29260, Cc00_g32160, Cc00_g33550, Cc00_g33560, Cc00_g34500, Cc00_g35190, Cc00_g35490, Cc01_g01020, Cc01_g01050, Cc01_g01180, Cc01_g01860, Cc01_g04210,
Cc01_g04330, Cc01_g06170, Cc01_g07770, Cc01_g09080, Cc01_g09760, Cc01_g09920, Cc01_g10340, Cc01_g10790, Cc01_g11210, Cc01_g11390, Cc01_g11660, Cc01_g12360, Cc01_g12660, Cc01_g13700, Cc01_g14050, Cc01_g15040, Cc01_g15610, Cc01_g17570, Cc01_g17900, Cc01_g17980, Cc01_g18030, Cc01_g18120, Cc01_g18450, Cc01_g18570, Cc01_g18840,
Cc01_g19160, Cc01_g19170, Cc01_g19180, Cc01_g19360, Cc01_g19440, Cc01_g19500, Cc01_g20030, Cc01_g20190, Cc01_g20720, Cc01_g21380, Cc02_g01230, Cc02_g01660, Cc02_g02040, Cc02_g02050, Cc02_g02060, Cc02_g02120, Cc02_g02370, Cc02_g02720, Cc02_g03750, Cc02_g04070, Cc02_g04160, Cc02_g04230, Cc02_g04400, Cc02_g04830, Cc02_g04870,
Cc02_g05020, Cc02_g05170, Cc02_g05180, Cc02_g05220, Cc02_g05470, Cc02_g05520, Cc02_g07010, Cc02_g07470, Cc02_g07820, Cc02_g09520, Cc02_g09770, Cc02_g10610, Cc02_g10710, Cc02_g10930, Cc02_g12120, Cc02_g12450, Cc02_g13260, Cc02_g13720, Cc02_g14050, Cc02_g14290, Cc02_g15160, Cc02_g15430, Cc02_g15440, Cc02_g15640, Cc02_g16220,
Cc02_g16470, Cc02_g16970, Cc02_g17120, Cc02_g17330, Cc02_g17380, Cc02_g18480, Cc02_g18520, Cc02_g18960, Cc02_g19100, Cc02_g20430, Cc02_g20930, Cc02_g21180, Cc02_g22350, Cc02_g22580, Cc02_g22610, Cc02_g23810, Cc02_g23910, Cc02_g24280, Cc02_g25120, Cc02_g25760, Cc02_g26310, Cc02_g26500, Cc02_g26760, Cc02_g28390, Cc02_g29320,
Cc02_g29880, Cc02_g30260, Cc02_g31720, Cc02_g32370, Cc02_g32670, Cc02_g32690, Cc02_g32990, Cc02_g33060, Cc02_g33390, Cc02_g33870, Cc02_g34270, Cc02_g34300, Cc02_g34840, Cc02_g34870, Cc02_g36200, Cc02_g37350, Cc02_g38160, Cc02_g39350, Cc03_g01650, Cc03_g02210, Cc03_g02500, Cc03_g02630, Cc03_g02860, Cc03_g02980, Cc03_g03410,
Cc03_g03790, Cc03_g04610, Cc03_g04920, Cc03_g05140, Cc03_g05670, Cc03_g07070, Cc03_g07180, Cc03_g07450, Cc03_g07560, Cc03_g09110, Cc03_g09210, Cc03_g09530, Cc03_g09660, Cc03_g09720, Cc03_g11880, Cc03_g12120, Cc03_g13140, Cc03_g14500, Cc03_g15880, Cc03_g16000, Cc03_g16010, Cc04_g00480, Cc04_g00490, Cc04_g00880, Cc04_g02120,
Cc04_g02530, Cc04_g03100, Cc04_g03430, Cc04_g03940, Cc04_g04060, Cc04_g04100, Cc04_g04110, Cc04_g04190, Cc04_g05470, Cc04_g05590, Cc04_g05600, Cc04_g05750, Cc04_g05840, Cc04_g06260, Cc04_g06600, Cc04_g06610, Cc04_g07520, Cc04_g07860, Cc04_g08130, Cc04_g08790, Cc04_g09090, Cc04_g09240, Cc04_g09250, Cc04_g10160, Cc04_g10260,
Cc04_g11310, Cc04_g12250, Cc04_g12410, Cc04_g12600, Cc04_g13040, Cc04_g14140, Cc04_g15390, Cc04_g16010, Cc04_g16650, Cc05_g00450, Cc05_g00630, Cc05_g01080, Cc05_g01570, Cc05_g01980, Cc05_g02980, Cc05_g05240, Cc05_g07240, Cc05_g09500, Cc05_g09850, Cc05_g10080, Cc05_g10440, Cc05_g10700, Cc05_g10930, Cc05_g10980, Cc05_g11420,
Cc05_g11650, Cc05_g11670, Cc05_g11720, Cc05_g11750, Cc05_g13190, Cc05_g13490, Cc05_g14670, Cc05_g15260, Cc05_g16360, Cc06_g00270, Cc06_g00510, Cc06_g00780, Cc06_g01340, Cc06_g02800, Cc06_g03430, Cc06_g03440, Cc06_g03460, Cc06_g03540, Cc06_g04630, Cc06_g05510, Cc06_g05560, Cc06_g05800, Cc06_g05940, Cc06_g06230, Cc06_g06380,
Cc06_g06510, Cc06_g06720, Cc06_g07000, Cc06_g08550, Cc06_g08690, Cc06_g08860, Cc06_g09090, Cc06_g09610, Cc06_g09810, Cc06_g10360, Cc06_g10970, Cc06_g11240, Cc06_g11250, Cc06_g12060, Cc06_g12170, Cc06_g12330, Cc06_g13200, Cc06_g13650, Cc06_g14270, Cc06_g14440, Cc06_g16500, Cc06_g17250, Cc06_g18320, Cc06_g18380, Cc06_g18550,
Cc06_g19800, Cc06_g20350, Cc06_g20570, Cc06_g20940, Cc06_g21450, Cc06_g23320, Cc06_g23380, Cc06_g23430, Cc06_g23450, Cc07_g00070, Cc07_g00190, Cc07_g00210, Cc07_g00780, Cc07_g01760, Cc07_g01950, Cc07_g02530, Cc07_g03060, Cc07_g03180, Cc07_g03380, Cc07_g03800, Cc07_g04900, Cc07_g05580, Cc07_g06110, Cc07_g06230, Cc07_g08140,
Cc07_g08260, Cc07_g08270, Cc07_g08660, Cc07_g09030, Cc07_g09140, Cc07_g09350, Cc07_g09360, Cc07_g09370, Cc07_g09410, Cc07_g09960, Cc07_g10460, Cc07_g11050, Cc07_g11120, Cc07_g11790, Cc07_g11910, Cc07_g12030, Cc07_g12510, Cc07_g12880, Cc07_g13480, Cc07_g13900, Cc07_g14250, Cc07_g15840, Cc07_g15950, Cc07_g16070, Cc07_g16600,
Cc07_g18120, Cc07_g18900, Cc07_g19630, Cc07_g19760, Cc07_g20190, Cc07_g20730, Cc07_g20830, Cc07_g21400, Cc08_g00080, Cc08_g00170, Cc08_g00250, Cc08_g00590, Cc08_g01080, Cc08_g01870, Cc08_g01920, Cc08_g02020, Cc08_g02710, Cc08_g03190, Cc08_g03680, Cc08_g04390, Cc08_g04690, Cc08_g07610, Cc08_g08190, Cc08_g08310, Cc08_g08610,
Cc08_g09850, Cc08_g09960, Cc08_g10650, Cc08_g11570, Cc08_g11880, Cc08_g12330, Cc08_g12970, Cc08_g13760, Cc08_g14090, Cc08_g14510, Cc08_g15920, Cc08_g15970, Cc08_g16070, Cc08_g16200, Cc08_g16390, Cc09_g00130, Cc09_g01530, Cc09_g03880, Cc09_g04000, Cc09_g04110, Cc09_g04600, Cc09_g05570, Cc09_g08800, Cc09_g09230, Cc09_g09790,
Cc09_g09990, Cc09_g10100, Cc09_g10130, Cc09_g10330, Cc09_g10350, Cc09_g10390, Cc09_g10590, Cc10_g00500, Cc10_g00640, Cc10_g00710, Cc10_g00890, Cc10_g01090, Cc10_g01190, Cc10_g03000, Cc10_g03060, Cc10_g06060, Cc10_g07670, Cc10_g07900, Cc10_g08020, Cc10_g08910, Cc10_g09380, Cc10_g11410, Cc10_g11930, Cc10_g12990, Cc10_g13210,
Cc10_g13220, Cc10_g13300, Cc10_g13490, Cc10_g13840, Cc10_g14140, Cc10_g15350, Cc10_g16030, Cc10_g16070, Cc10_g16290, Cc10_g16330, Cc11_g00940, Cc11_g01220, Cc11_g01230, Cc11_g01890, Cc11_g02360, Cc11_g02530, Cc11_g02600, Cc11_g03850, Cc11_g05100, Cc11_g05640, Cc11_g06160, Cc11_g06210, Cc11_g06970, Cc11_g08160, Cc11_g09190,
Cc11_g09280, Cc11_g09980, Cc11_g10340, Cc11_g10380, Cc11_g10590, Cc11_g10970, Cc11_g11370, Cc11_g12720, Cc11_g13410, Cc11_g13620, Cc11_g14130, Cc11_g14210, Cc11_g14300, Cc11_g14480, Cc11_g14860, Cc11_g15370, Cc11_g15380, Cc11_g16560, Cc11_g16840, Cc11_g17150, Cc11_g17400
